Phospholipid biosynthesis in Desulfococcus multivorans DSM 2059

Genome GCF_002009335.2 (Thermodesulfobacteriota); 8 of 8 orthologous groups present.

- PlsB, Glycerol-3-phosphate O-acyltransferase (COG2937; EC 2.3.1.15): B2D07_RS12420 (WP_020875801.1, 879 aa)
- PlsC, 1-acyl-sn-glycerol-3-phosphate acyltransferase (COG0204; EC 2.3.1.51): B2D07_RS03860 (WP_020876338.1, 649 aa), B2D07_RS04430 (WP_234979147.1, 260 aa), B2D07_RS07185 (WP_020876024.1, 963 aa), B2D07_RS07235 (WP_020876014.1, 322 aa), B2D07_RS08200 (WP_020875599.1, 267 aa), B2D07_RS11785 (WP_020875194.1, 720 aa)
- CdsA, CDP-diglyceride synthetase (COG0575; EC 2.7.7.41): B2D07_RS06170 (WP_020876603.1, 273 aa)
- Cls, Phosphatidylserine/phosphatidylglycerophosphate/cardiolipin synthase (COG1502; EC 2.7.8.8): B2D07_RS00905 (WP_200809358.1, 251 aa), B2D07_RS00915 (WP_200809355.1, 166 aa), B2D07_RS02130 (WP_020878763.1, 526 aa), B2D07_RS07310 (WP_020875999.1, 717 aa), B2D07_RS19300 (WP_040416486.1, 472 aa), B2D07_RS20465 (WP_234979211.1, 245 aa), B2D07_RS20470 (WP_020876735.1, 143 aa)
- Psd, Phosphatidylserine decarboxylase (COG0688; EC 4.1.1.65): B2D07_RS06455 (WP_020876548.1, 223 aa), B2D07_RS07195 (WP_020876022.1, 359 aa)
- PgsA, Phosphatidylglycerophosphate synthase (COG0558; EC 2.7.8.5): B2D07_RS06565 (WP_144016477.1, 406 aa), B2D07_RS06575 (WP_020876525.1, 407 aa), B2D07_RS11415 (WP_020875121.1, 188 aa)
- PgpA, Phosphatidylglycerophosphatase A (COG1267; EC 3.1.3.27): B2D07_RS17415 (WP_020877472.1, 169 aa)
- PgpB, Membrane-associated phospholipid phosphatase (COG0671; EC 3.1.3.27): B2D07_RS18170 (WP_020876717.1, 160 aa)
